# NAP1L1
Organism: Homo sapiens
Modification: phosphorylation
Evidence: text mining, prediction, high-throughput screens or automatic expansion of pathway diagrams; not curated as such by hand; the effect may be indirect
Protein name: Nucleosome assembly protein 1-like 1

Proteins and sites reported downstream:
1. NFKBIA: Ser32 [REACH; PMID 28687276]